# Pafah1b1
Organism: Mus musculus (translated from human by orthology)
Identifier: P63005
Protein name: Platelet-activating factor acetylhydrolase IB subunit beta

Regulation collected from pathway and interaction resources:
1. Disc1 (Disrupted in schizophrenia 1 homolog) activates Pafah1b1 [IntAct, SIGNOR, SPIKE; PMID 29961565, 31413325, 17202468, 17043677, 17145710]
2. Hsp90aa1 (Heat shock protein HSP 90-alpha) activates Pafah1b1 [HINT, IntAct, SIGNOR, Wang; PMID 20133715, 20675372]
3. Csnk2a1 (Casein kinase II subunit alpha) activates Pafah1b1 [HPRD, PhosphoPoint, Wang; PMID 10491172]
4. Nudcd2 (NudC domain-containing protein 2) activates Pafah1b1 [IntAct, SIGNOR; PMID 20133715]
5. Signalling regulators without a cited paper, each activates Pafah1b1: Plk1 [Wang]
6. Binding partners, no direction known: Dab1 [HPRD, Wang; PMID 14578885]; Dctn1 [HPRD, Wang; PMID 11889140, 14584027]; Dync1i2 [HINT, Wang; PMID 35271311, 38547289]; Kars1 [HPRD, SPIKE; PMID 16169070]; Nde1 [HINT, HPRD, Lit-BM-17, Wang; PMID 10931877, 12885786, 11163258, 27173435]; Nudc [HINT, HPRD, Lit-BM-17; PMID 12885786, 20675372, 9601647, 11734602]; Pafah1b1 [BioGRID, HINT, HPRD, Lit-BM-17; PMID 16258276, 12885786, 32341549, 36692009, 37322240, 38547289, 11889140]; Pafah1b2 [HINT, HPRD, IntAct, Lit-BM-17; PMID 10727864, 12885786, 15572112, 33961781, 19622634, 27173435]; Pafah1b3 [HINT, HPRD, IntAct, Lit-BM-17; PMID 10727864, 33961781, 28514442, 19622634, 26186194]; Tuba1a [HPRD, Wang; PMID 9384577]; Tuba1b [HPRD, Wang; PMID 9384577]